A KEGG organism pathway
Organism: Pseudomonas versuta (Prokaryotes > Bacteria > other Gammaproteobacteria > Pseudomonas)
Projected from a reference pathway through KEGG orthologs, so not all of it need apply to this organism.

## Reaction sequence 1
(1) D-Erythrose 4-phosphate <=> 4-Phospho-D-erythronate. D-Erythrose 4-phosphate + NAD+ + H2O <=> 4-Phospho-D-erythronate + NADH + H+ (R01825, EC 1.2.1.72). Catalysed by D-erythrose 4-phosphate dehydrogenase: gapA (AOC04_21845).
(2) 4-Phospho-D-erythronate <=> 2-Oxo-3-hydroxy-4-phosphobutanoate. 4-Phospho-D-erythronate + NAD+ <=> 2-Oxo-3-hydroxy-4-phosphobutanoate + NADH + H+ (R04210, EC 1.1.1.290). Catalysed by erythronate-4-phosphate dehydrogenase: AOC04_05140.
(3) 2-Oxo-3-hydroxy-4-phosphobutanoate <=> O-Phospho-4-hydroxy-L-threonine. O-Phospho-4-hydroxy-L-threonine + 2-Oxoglutarate <=> 2-Oxo-3-hydroxy-4-phosphobutanoate + L-Glutamate (R05085, EC 2.6.1.52). Catalysed by phosphoserine aminotransferase: AOC04_04830.
(4) O-Phospho-4-hydroxy-L-threonine => 2-Amino-3-oxo-4-phosphonooxybutyrate. O-Phospho-4-hydroxy-L-threonine + NAD+ <=> 2-Amino-3-oxo-4-phosphonooxybutyrate + NADH + H+ (R05681, EC 1.1.1.262). Catalysed by 4-hydroxythreonine-4-phosphate dehydrogenase: AOC04_22375.
(5) 2-Amino-3-oxo-4-phosphonooxybutyrate => 3-Amino-2-oxopropyl phosphate. 2-Amino-3-oxo-4-phosphonooxybutyrate <=> 3-Amino-2-oxopropyl phosphate + CO2 (R07406, EC 1.1.1.262). Catalysed by 4-hydroxythreonine-4-phosphate dehydrogenase: AOC04_22375.
(6) 3-Amino-2-oxopropyl phosphate => Pyridoxine phosphate. 3-Amino-2-oxopropyl phosphate + 1-Deoxy-D-xylulose 5-phosphate <=> Pyridoxine phosphate + Orthophosphate + 2 H2O (R05838, EC 2.6.99.2). Catalysed by pyridoxine 5-phosphate synthase: AOC04_15550.
(7) Pyridoxine phosphate => Pyridoxal phosphate. Pyridoxine phosphate + Oxygen <=> Hydrogen peroxide + Pyridoxal phosphate (R00278, EC 1.4.3.5). Catalysed by pyridoxamine 5'-phosphate oxidase: AOC04_01955.

## Further reactions
* O-Phospho-4-hydroxy-L-threonine => 4-Hydroxy-L-threonine. O-Phospho-4-hydroxy-L-threonine + H2O <=> 4-Hydroxy-L-threonine + Orthophosphate (R05086, EC 4.2.3.1). Catalysed by threonine synthase: AOC04_15405.
* Pyridoxal => Pyridoxal phosphate. ATP + Pyridoxal <=> ADP + Pyridoxal phosphate (R00174, EC 2.7.1.35). Catalysed by pyridoxine kinase: AOC04_20040.
* Pyridoxine <=> Pyridoxal. Pyridoxine + Oxygen <=> Pyridoxal + Hydrogen peroxide (R01711, EC 1.4.3.5). Catalysed by pyridoxamine 5'-phosphate oxidase: AOC04_01955.
* Pyridoxine => Pyridoxine phosphate. ATP + Pyridoxine <=> ADP + Pyridoxine phosphate (R01909, EC 2.7.1.35). Catalysed by pyridoxine kinase: AOC04_20040.
* Pyridoxamine phosphate => Pyridoxal phosphate. Pyridoxamine phosphate + H2O + Oxygen <=> Pyridoxal phosphate + Ammonia + Hydrogen peroxide (R00277, EC 1.4.3.5). Catalysed by pyridoxamine 5'-phosphate oxidase: AOC04_01955.
* Pyridoxamine <=> Pyridoxal. Pyridoxamine + H2O + Oxygen <=> Pyridoxal + Ammonia + Hydrogen peroxide (R01710, EC 1.4.3.5). Catalysed by pyridoxamine 5'-phosphate oxidase: AOC04_01955.
* Pyridoxamine => Pyridoxamine phosphate. ATP + Pyridoxamine <=> ADP + Pyridoxamine phosphate (R02493, EC 2.7.1.35). Catalysed by pyridoxine kinase: AOC04_20040.

This pathway is Vitamin B6 metabolism - Pseudomonas versuta.
KEGG pathway ppsy00750
Class: Metabolism > Metabolism of cofactors and vitamins

## Modules complete in this genome
* Pyridoxal phosphate biosynthesis, erythrose-4P => pyridoxal-P (M00124)
